Galactose metabolism in Anopheles epiroticus

Class: Carbohydrate metabolism. Proteins placed by automatic annotation (unreviewed entries).

Member: aldose 1-epimerase (EC 5.1.3.3). Genes: AEPI007765 (A0A182PLE7)
  alpha-D-glucose = beta-D-glucose [RHEA:10264]
  alpha-D-galactose = beta-D-galactose [RHEA:28675]
Member: UDP-glucose--hexose-1-phosphate uridylyltransferase (EC 2.7.7.12). Genes: AEPI005857 (A0A182PFZ8)
  alpha-D-galactose 1-phosphate + UDP-alpha-D-glucose = alpha-D-glucose 1-phosphate + UDP-alpha-D-galactose [RHEA:13989]
Member: UDP-glucose 4-epimerase (EC 5.1.3.2); UDP-N-acetylglucosamine 4-epimerase (EC 5.1.3.7). Genes: AEPI007069 (A0A182PJF5)
  UDP-alpha-D-glucose = UDP-alpha-D-galactose [RHEA:22168]
  UDP-N-acetyl-alpha-D-glucosamine = UDP-N-acetyl-alpha-D-galactosamine [RHEA:20517]
Member: aldose 1-epimerase (EC 5.1.3.3). Genes: AEPI001248 (A0A182P2W2)
  alpha-D-galactose = beta-D-galactose [RHEA:28675]
